Thecc1EG001301 targets
Theobroma cacao, PlantRegMap

Method: promoter scan with the factor's binding motif, no further support

Genes with the motif in their promoter (1267):
Thecc1EG037282, Thecc1EG034858, Thecc1EG005992, Thecc1EG010263, Thecc1EG024253, Thecc1EG037952, Thecc1EG021628, Thecc1EG034819, Thecc1EG029816, Thecc1EG026642, Thecc1EG016647, Thecc1EG022927, Thecc1EG015873, Thecc1EG020568, Thecc1EG029391, Thecc1EG041644, Thecc1EG009465, Thecc1EG021737, Thecc1EG011475, Thecc1EG017269, Thecc1EG022066, Thecc1EG034820, Thecc1EG005936, Thecc1EG020951, Thecc1EG030366,
Thecc1EG022236, Thecc1EG017687, Thecc1EG034947, Thecc1EG015081, Thecc1EG029309, Thecc1EG005079, Thecc1EG026028, Thecc1EG025257, Thecc1EG038920, Thecc1EG021142, Thecc1EG026779, Thecc1EG015946, Thecc1EG007726, Thecc1EG004989, Thecc1EG015127, Thecc1EG039966, Thecc1EG038069, Thecc1EG013364, Thecc1EG001022, Thecc1EG033986, Thecc1EG028884, Thecc1EG009743, Thecc1EG031604, Thecc1EG034061, Thecc1EG038194,
Thecc1EG041685, Thecc1EG011709, Thecc1EG005843, Thecc1EG006703, Thecc1EG023903, Thecc1EG015672, Thecc1EG004398, Thecc1EG038835, Thecc1EG010781, Thecc1EG000908, Thecc1EG034867, Thecc1EG037635, Thecc1EG036667, Thecc1EG001713, Thecc1EG029496, Thecc1EG004671, Thecc1EG045544, Thecc1EG038446, Thecc1EG034357, Thecc1EG005034, Thecc1EG043206, Thecc1EG042178, Thecc1EG032104, Thecc1EG039838, Thecc1EG022393,
Thecc1EG002925, Thecc1EG015987, Thecc1EG033965, Thecc1EG037241, Thecc1EG037065, Thecc1EG025833, Thecc1EG005695, Thecc1EG042996, Thecc1EG007350, Thecc1EG018039, Thecc1EG037123, Thecc1EG005549, Thecc1EG015351, Thecc1EG038819, Thecc1EG034448, Thecc1EG042976, Thecc1EG018711, Thecc1EG008182, Thecc1EG016688, Thecc1EG037214, Thecc1EG016673, Thecc1EG034233, Thecc1EG044717, Thecc1EG030814, Thecc1EG011971,
Thecc1EG006264, Thecc1EG004169, Thecc1EG041573, Thecc1EG030191, Thecc1EG022235, Thecc1EG002904, Thecc1EG026967, Thecc1EG017058, Thecc1EG010372, Thecc1EG006787, Thecc1EG004657, Thecc1EG005845, Thecc1EG005238, Thecc1EG001044, Thecc1EG029688, Thecc1EG006424, Thecc1EG042210, Thecc1EG036897, Thecc1EG025737, Thecc1EG037231, Thecc1EG030232, Thecc1EG006133, Thecc1EG022376, Thecc1EG007754, Thecc1EG000038,
Thecc1EG015820, Thecc1EG034220, Thecc1EG033178, Thecc1EG037730, Thecc1EG036333, Thecc1EG011923, Thecc1EG026435, Thecc1EG005772, Thecc1EG030423, Thecc1EG020635, Thecc1EG022060, Thecc1EG000385, Thecc1EG037560, Thecc1EG028804, Thecc1EG046338, Thecc1EG034530, Thecc1EG027014, Thecc1EG042090, Thecc1EG011138, Thecc1EG000388, Thecc1EG020225, Thecc1EG015332, Thecc1EG030583, Thecc1EG046795, Thecc1EG023371,
Thecc1EG005300, Thecc1EG000502, Thecc1EG004308, Thecc1EG013691, Thecc1EG021627, Thecc1EG005686, Thecc1EG037955, Thecc1EG004297, Thecc1EG015358, Thecc1EG021949, Thecc1EG004676, Thecc1EG015031, Thecc1EG001499, Thecc1EG000794, Thecc1EG034696, Thecc1EG000287, Thecc1EG008138, Thecc1EG000595, Thecc1EG006268, Thecc1EG035854, Thecc1EG037364, Thecc1EG005702, Thecc1EG010257, Thecc1EG012167, Thecc1EG024858,
Thecc1EG029052, Thecc1EG029020, Thecc1EG035522, Thecc1EG034429, Thecc1EG031766, Thecc1EG004396, Thecc1EG011913, Thecc1EG004505, Thecc1EG011639, Thecc1EG006600, Thecc1EG015178, Thecc1EG022302, Thecc1EG036433, Thecc1EG021547, Thecc1EG035096, Thecc1EG011794, Thecc1EG030793, Thecc1EG001669, Thecc1EG042322, Thecc1EG018940, Thecc1EG032502, Thecc1EG034254, Thecc1EG046381, Thecc1EG046421, Thecc1EG002783,
Thecc1EG008143, Thecc1EG030441, Thecc1EG004990, Thecc1EG016471, Thecc1EG015810, Thecc1EG021412, Thecc1EG027427, Thecc1EG035014, Thecc1EG027306, Thecc1EG012850, Thecc1EG036040, Thecc1EG033836, Thecc1EG031319, Thecc1EG037415, Thecc1EG031092, Thecc1EG038305, Thecc1EG005411, Thecc1EG011901, Thecc1EG046056, Thecc1EG029395, Thecc1EG030250, Thecc1EG026214, Thecc1EG007442, Thecc1EG007075, Thecc1EG041471,
Thecc1EG012331, Thecc1EG045079, Thecc1EG034194, Thecc1EG035245, Thecc1EG025126, Thecc1EG044503, Thecc1EG043124, Thecc1EG029241, Thecc1EG006785, Thecc1EG008666, Thecc1EG028749, Thecc1EG030521, Thecc1EG037712, Thecc1EG006174, Thecc1EG010109, Thecc1EG006937, Thecc1EG006250, Thecc1EG045023, Thecc1EG042443, Thecc1EG020368, Thecc1EG018744, Thecc1EG038145, Thecc1EG046709, Thecc1EG005969, Thecc1EG015823,
Thecc1EG021016, Thecc1EG004869, Thecc1EG020685, Thecc1EG014994, Thecc1EG021112, Thecc1EG040814, Thecc1EG028743, Thecc1EG011155, Thecc1EG019218, Thecc1EG000289, Thecc1EG042115, Thecc1EG046373, Thecc1EG037353, Thecc1EG043040, Thecc1EG019999, Thecc1EG030913, Thecc1EG014996, Thecc1EG031774, Thecc1EG036992, Thecc1EG023073, Thecc1EG000431, Thecc1EG036819, Thecc1EG001350, Thecc1EG028860, Thecc1EG005939,
Thecc1EG004629, Thecc1EG043377, Thecc1EG002762, Thecc1EG020020, Thecc1EG014703, Thecc1EG008922, Thecc1EG011665, Thecc1EG041286, Thecc1EG028876, Thecc1EG010631, Thecc1EG025251, Thecc1EG036837, Thecc1EG015472, Thecc1EG042646, Thecc1EG025276, Thecc1EG005979, Thecc1EG044693, Thecc1EG042611, Thecc1EG000875, Thecc1EG037327, Thecc1EG004039, Thecc1EG019721, Thecc1EG019694, Thecc1EG000573, Thecc1EG005509,
Thecc1EG001591, Thecc1EG042648, Thecc1EG038359, Thecc1EG028339, Thecc1EG022493, Thecc1EG022074, Thecc1EG001193, Thecc1EG002745, Thecc1EG044663, Thecc1EG002117, Thecc1EG007414, Thecc1EG042875, Thecc1EG019327, Thecc1EG008432, Thecc1EG020363, Thecc1EG020281, Thecc1EG037985, Thecc1EG026420, Thecc1EG007020, Thecc1EG033830, Thecc1EG003028, Thecc1EG019033, Thecc1EG034446, Thecc1EG006238, Thecc1EG000679,
Thecc1EG039683, Thecc1EG021525, Thecc1EG026818, Thecc1EG015610, Thecc1EG011729, Thecc1EG024810, Thecc1EG024343, Thecc1EG022118, Thecc1EG004556, Thecc1EG020695, Thecc1EG006125, Thecc1EG006421, Thecc1EG031178, Thecc1EG020973, Thecc1EG000061, Thecc1EG021342, Thecc1EG005405, Thecc1EG026186, Thecc1EG006243, Thecc1EG006198, Thecc1EG034829, Thecc1EG031368, Thecc1EG015446, Thecc1EG034096, Thecc1EG024639,
Thecc1EG037050, Thecc1EG038257, Thecc1EG045018, Thecc1EG031722, Thecc1EG021442, Thecc1EG000407, Thecc1EG016236, Thecc1EG038006, Thecc1EG022506, Thecc1EG030312, Thecc1EG000808, Thecc1EG042382, Thecc1EG025176, Thecc1EG036038, Thecc1EG045637, Thecc1EG042139, Thecc1EG014044, Thecc1EG013043, Thecc1EG046686, Thecc1EG000857, Thecc1EG034484, Thecc1EG011612, Thecc1EG004282, Thecc1EG026313, Thecc1EG041346,
Thecc1EG034416, Thecc1EG003954, Thecc1EG006596, Thecc1EG037237, Thecc1EG000221, Thecc1EG024563, Thecc1EG030535, Thecc1EG021555, Thecc1EG000683, Thecc1EG034601, Thecc1EG034602, Thecc1EG033861, Thecc1EG007290, Thecc1EG000462, Thecc1EG034568, Thecc1EG009019, Thecc1EG007128, Thecc1EG006366, Thecc1EG036286, Thecc1EG025079, Thecc1EG029780, Thecc1EG000503, Thecc1EG007543, Thecc1EG003916, Thecc1EG002587,
Thecc1EG029556, Thecc1EG037944, Thecc1EG008357, Thecc1EG006805, Thecc1EG007702, Thecc1EG016949, Thecc1EG030078, Thecc1EG019941, Thecc1EG042953, Thecc1EG035198, Thecc1EG037008, Thecc1EG014595, Thecc1EG016517, Thecc1EG021610, Thecc1EG005976, Thecc1EG044534, Thecc1EG038062, Thecc1EG004200, Thecc1EG006206, Thecc1EG028516, Thecc1EG016404, Thecc1EG005598, Thecc1EG005746, Thecc1EG001042, Thecc1EG045319,
Thecc1EG038311, Thecc1EG042104, Thecc1EG038120, Thecc1EG010552, Thecc1EG026821, Thecc1EG021538, Thecc1EG001466, Thecc1EG016662, Thecc1EG005773, Thecc1EG000677, Thecc1EG000507, Thecc1EG033261, Thecc1EG028484, Thecc1EG046761, Thecc1EG004137, Thecc1EG007723, Thecc1EG010553, Thecc1EG042806, Thecc1EG026465, Thecc1EG042775, Thecc1EG016768, Thecc1EG036932, Thecc1EG002343, Thecc1EG036070, Thecc1EG015701,
Thecc1EG030381, Thecc1EG021929, Thecc1EG036030, Thecc1EG041392, Thecc1EG039792, Thecc1EG027308, Thecc1EG035523, Thecc1EG014156, Thecc1EG043452, Thecc1EG006931, Thecc1EG000633, Thecc1EG021718, Thecc1EG034221, Thecc1EG042004, Thecc1EG031426, Thecc1EG007986, Thecc1EG024635, Thecc1EG026278, Thecc1EG024814, Thecc1EG034533, Thecc1EG022193, Thecc1EG007154, Thecc1EG000907, Thecc1EG035033, Thecc1EG013922,
Thecc1EG022095, Thecc1EG041447, Thecc1EG005466, Thecc1EG011833, Thecc1EG016067, Thecc1EG022157, Thecc1EG014635, Thecc1EG010406, Thecc1EG007155, Thecc1EG031068, Thecc1EG037390, Thecc1EG025271, Thecc1EG002360, Thecc1EG012216, Thecc1EG005639, Thecc1EG010809, Thecc1EG037840, Thecc1EG021549, Thecc1EG030855, Thecc1EG005914, Thecc1EG033455, Thecc1EG031111, Thecc1EG016319, Thecc1EG020837, Thecc1EG022052,
Thecc1EG012715, Thecc1EG039510, Thecc1EG045592, Thecc1EG010551, Thecc1EG042535, Thecc1EG001270, Thecc1EG034453, Thecc1EG034139, Thecc1EG002744, Thecc1EG005299, Thecc1EG010231, Thecc1EG005021, Thecc1EG029939, Thecc1EG037289, Thecc1EG030630, Thecc1EG040834, Thecc1EG024536, Thecc1EG044781, Thecc1EG037048, Thecc1EG043337, Thecc1EG042664, Thecc1EG011178, Thecc1EG034481, Thecc1EG024865, Thecc1EG000561,
Thecc1EG001229, Thecc1EG012266, Thecc1EG007399, Thecc1EG030794, Thecc1EG002276, Thecc1EG030266, Thecc1EG005082, Thecc1EG007626, Thecc1EG030653, Thecc1EG006548, Thecc1EG033993, Thecc1EG024852, Thecc1EG034057, Thecc1EG005246, Thecc1EG000781, Thecc1EG019645, Thecc1EG021686, Thecc1EG006652, Thecc1EG042994, Thecc1EG021592, Thecc1EG015015, Thecc1EG029738, Thecc1EG020406, Thecc1EG006759, Thecc1EG025200,
Thecc1EG034529, Thecc1EG021559, Thecc1EG024053, Thecc1EG011066, Thecc1EG019767, Thecc1EG028444, Thecc1EG035132, Thecc1EG005245, Thecc1EG027375, Thecc1EG016856, Thecc1EG036196, Thecc1EG041895, Thecc1EG021833, Thecc1EG021748, Thecc1EG037725, Thecc1EG046997, Thecc1EG019384, Thecc1EG007030, Thecc1EG041130, Thecc1EG002551, Thecc1EG042168, Thecc1EG022902, Thecc1EG016954, Thecc1EG032047, Thecc1EG004441,
Thecc1EG019127, Thecc1EG033964, Thecc1EG033188, Thecc1EG033043, Thecc1EG030969, Thecc1EG035853, Thecc1EG003955, Thecc1EG011840, Thecc1EG000740, Thecc1EG020145, Thecc1EG019161, Thecc1EG030549, Thecc1EG036285, Thecc1EG020965, Thecc1EG017121, Thecc1EG013524, Thecc1EG045393, Thecc1EG010116, Thecc1EG024085, Thecc1EG021522, Thecc1EG006767, Thecc1EG017452, Thecc1EG043617, Thecc1EG034983, Thecc1EG006020,
Thecc1EG037688, Thecc1EG005913, Thecc1EG046977, Thecc1EG042792, Thecc1EG018712, Thecc1EG042459, Thecc1EG000348, Thecc1EG029119, Thecc1EG022122, Thecc1EG044764, Thecc1EG037207, Thecc1EG002020, Thecc1EG041899, Thecc1EG036826, Thecc1EG032469, Thecc1EG016763, Thecc1EG030239, Thecc1EG018188, Thecc1EG039524, Thecc1EG042127, Thecc1EG018746, Thecc1EG003898, Thecc1EG038202, Thecc1EG042344, Thecc1EG034730,
Thecc1EG015717, Thecc1EG011714, Thecc1EG001722, Thecc1EG021296, Thecc1EG042683, Thecc1EG000372, Thecc1EG031607, Thecc1EG041684, Thecc1EG031729, Thecc1EG042399, Thecc1EG014547, Thecc1EG021762, Thecc1EG027148, Thecc1EG044376, Thecc1EG016844, Thecc1EG000470, Thecc1EG021360, Thecc1EG046676, Thecc1EG041906, Thecc1EG031955, Thecc1EG006766, Thecc1EG046079, Thecc1EG021776, Thecc1EG042767, Thecc1EG020801,
Thecc1EG011585, Thecc1EG017765, Thecc1EG044705, Thecc1EG039973, Thecc1EG011455, Thecc1EG037293, Thecc1EG021987, Thecc1EG024866, Thecc1EG041366, Thecc1EG032044, Thecc1EG021049, Thecc1EG046675, Thecc1EG043102, Thecc1EG034004, Thecc1EG024932, Thecc1EG031682, Thecc1EG037581, Thecc1EG034558, Thecc1EG016755, Thecc1EG019873, Thecc1EG046946, Thecc1EG016585, Thecc1EG009707, Thecc1EG019881, Thecc1EG002131,
Thecc1EG021519, Thecc1EG005998, Thecc1EG041697, Thecc1EG017384, Thecc1EG020273, Thecc1EG028838, Thecc1EG020783, Thecc1EG021502, Thecc1EG030273, Thecc1EG037471, Thecc1EG033791, Thecc1EG037472, Thecc1EG041636, Thecc1EG015861, Thecc1EG012260, Thecc1EG037828, Thecc1EG012217, Thecc1EG021008, Thecc1EG024922, Thecc1EG027856, Thecc1EG027000, Thecc1EG042790, Thecc1EG028868, Thecc1EG020231, Thecc1EG011288,
Thecc1EG016558, Thecc1EG029312, Thecc1EG026393, Thecc1EG000194, Thecc1EG006137, Thecc1EG042989, Thecc1EG011522, Thecc1EG034686, Thecc1EG022280, Thecc1EG008377, Thecc1EG019866, Thecc1EG010510, Thecc1EG035475, Thecc1EG034417, Thecc1EG000664, Thecc1EG022556, Thecc1EG005844, Thecc1EG019699, Thecc1EG014773, Thecc1EG041781, Thecc1EG005381, Thecc1EG017185, Thecc1EG025189, Thecc1EG026665, Thecc1EG016692,
Thecc1EG042984, Thecc1EG007679, Thecc1EG042413, Thecc1EG045358, Thecc1EG012293, Thecc1EG042089, Thecc1EG014636, Thecc1EG015964, Thecc1EG019208, Thecc1EG004771, Thecc1EG042330, Thecc1EG030868, Thecc1EG030231, Thecc1EG038407, Thecc1EG034747, Thecc1EG039929, Thecc1EG015251, Thecc1EG039616, Thecc1EG014293, Thecc1EG011974, Thecc1EG027106, Thecc1EG020150, Thecc1EG019659, Thecc1EG001230, Thecc1EG015173,
Thecc1EG025031, Thecc1EG025036, Thecc1EG042316, Thecc1EG034356, Thecc1EG041398, Thecc1EG034636, Thecc1EG021045, Thecc1EG024901, Thecc1EG000254, Thecc1EG007909, Thecc1EG021521, Thecc1EG031734, Thecc1EG002011, Thecc1EG005651, Thecc1EG001046, Thecc1EG037021, Thecc1EG006033, Thecc1EG046220, Thecc1EG011570, Thecc1EG000231, Thecc1EG041693, Thecc1EG011922, Thecc1EG007750, Thecc1EG041272, Thecc1EG041234,
Thecc1EG006813, Thecc1EG024252, Thecc1EG044377, Thecc1EG011439, Thecc1EG006186, Thecc1EG001879, Thecc1EG022253, Thecc1EG028130, Thecc1EG007057, Thecc1EG030152, Thecc1EG021730, Thecc1EG017297, Thecc1EG029739, Thecc1EG006768, Thecc1EG037447, Thecc1EG032374, Thecc1EG047025, Thecc1EG040725, Thecc1EG007184, Thecc1EG002073, Thecc1EG042462, Thecc1EG038478, Thecc1EG011818, Thecc1EG011586, Thecc1EG000342,
Thecc1EG000934, Thecc1EG005726, Thecc1EG005349, Thecc1EG024993, Thecc1EG004753, Thecc1EG041141, Thecc1EG005868, Thecc1EG034772, Thecc1EG011280, Thecc1EG008184, Thecc1EG008721, Thecc1EG030001, Thecc1EG004583, Thecc1EG033974, Thecc1EG018716, Thecc1EG029699, Thecc1EG001050, Thecc1EG001287, Thecc1EG030372, Thecc1EG004992, Thecc1EG026456, Thecc1EG038053, Thecc1EG016225, Thecc1EG026000, Thecc1EG043184,
Thecc1EG033464, Thecc1EG014766, Thecc1EG024811, Thecc1EG036994, Thecc1EG012834, Thecc1EG020303, Thecc1EG004960, Thecc1EG012207, Thecc1EG003905, Thecc1EG015806, Thecc1EG041357, Thecc1EG037943, Thecc1EG000880, Thecc1EG027518, Thecc1EG035640, Thecc1EG009619, Thecc1EG000785, Thecc1EG046272, Thecc1EG027726, Thecc1EG034076, Thecc1EG034430, Thecc1EG030525, Thecc1EG033524, Thecc1EG021044, Thecc1EG016710,
Thecc1EG021239, Thecc1EG037034, Thecc1EG020410, Thecc1EG021497, Thecc1EG022360, Thecc1EG011600, Thecc1EG045560, Thecc1EG045288, Thecc1EG037785, Thecc1EG022050, Thecc1EG032141, Thecc1EG032334, Thecc1EG014977, Thecc1EG041474, Thecc1EG032976, Thecc1EG041855, Thecc1EG032576, Thecc1EG005560, Thecc1EG039974, Thecc1EG029137, Thecc1EG000288, Thecc1EG036785, Thecc1EG025250, Thecc1EG036847, Thecc1EG029675,
Thecc1EG025992, Thecc1EG004820, Thecc1EG007616, Thecc1EG030936, Thecc1EG021375, Thecc1EG024868, Thecc1EG007421, Thecc1EG041809, Thecc1EG035808, Thecc1EG026684, Thecc1EG028353, Thecc1EG030805, Thecc1EG020282, Thecc1EG016770, Thecc1EG037183, Thecc1EG006538, Thecc1EG042203, Thecc1EG006126, Thecc1EG015830, Thecc1EG011816, Thecc1EG045590, Thecc1EG004180, Thecc1EG010752, Thecc1EG024336, Thecc1EG042278,
Thecc1EG035524, Thecc1EG042768, Thecc1EG009683, Thecc1EG006576, Thecc1EG043005, Thecc1EG005392, Thecc1EG033752, Thecc1EG037786, Thecc1EG014601, Thecc1EG036972, Thecc1EG029833, Thecc1EG032997, Thecc1EG020223, Thecc1EG000027, Thecc1EG041044, Thecc1EG046106, Thecc1EG030756, Thecc1EG042197, Thecc1EG035024, Thecc1EG044148, Thecc1EG034019, Thecc1EG016190, Thecc1EG030067, Thecc1EG006185, Thecc1EG037901,
Thecc1EG029414, Thecc1EG040745, Thecc1EG011834, Thecc1EG011431, Thecc1EG023099, Thecc1EG016445, Thecc1EG021050, Thecc1EG007187, Thecc1EG026881, Thecc1EG007096, Thecc1EG042388, Thecc1EG037326, Thecc1EG024783, Thecc1EG043281, Thecc1EG022491, Thecc1EG033583, Thecc1EG041140, Thecc1EG040238, Thecc1EG015712, Thecc1EG008216, Thecc1EG042518, Thecc1EG040575, Thecc1EG019997, Thecc1EG034771, Thecc1EG034480,
Thecc1EG022926, Thecc1EG005409, Thecc1EG008817, Thecc1EG037580, Thecc1EG001539, Thecc1EG000058, Thecc1EG038005, Thecc1EG025759, Thecc1EG037650, Thecc1EG037233, Thecc1EG035997, Thecc1EG011053, Thecc1EG006005, Thecc1EG003029, Thecc1EG042329, Thecc1EG042365, Thecc1EG033176, Thecc1EG022341, Thecc1EG022359, Thecc1EG020572, Thecc1EG031841, Thecc1EG022192, Thecc1EG019300, Thecc1EG015543, Thecc1EG042181,
Thecc1EG018113, Thecc1EG020636, Thecc1EG007683, Thecc1EG015913, Thecc1EG034050, Thecc1EG006916, Thecc1EG042925, Thecc1EG021155, Thecc1EG005935, Thecc1EG036698, Thecc1EG037636, Thecc1EG005433, Thecc1EG030850, Thecc1EG017368, Thecc1EG001349, Thecc1EG033466, Thecc1EG041188, Thecc1EG014139, Thecc1EG034262, Thecc1EG044644, Thecc1EG005895, Thecc1EG045617, Thecc1EG006543, Thecc1EG037505, Thecc1EG009018,
Thecc1EG021693, Thecc1EG034707, Thecc1EG022515, Thecc1EG036366, Thecc1EG020328, Thecc1EG005800, Thecc1EG014052, Thecc1EG006660, Thecc1EG002829, Thecc1EG020280, Thecc1EG032677, Thecc1EG045947, Thecc1EG015872, Thecc1EG028729, Thecc1EG041219, Thecc1EG026669, Thecc1EG001933, Thecc1EG041811, Thecc1EG026904, Thecc1EG037816, Thecc1EG042327, Thecc1EG021385, Thecc1EG016392, Thecc1EG030318, Thecc1EG026632,
Thecc1EG007617, Thecc1EG019796, Thecc1EG012163, Thecc1EG011511, Thecc1EG045247, Thecc1EG014277, Thecc1EG042136, Thecc1EG013966, Thecc1EG024415, Thecc1EG006776, Thecc1EG015855, Thecc1EG005058, Thecc1EG020889, Thecc1EG033028, Thecc1EG012013, Thecc1EG010115, Thecc1EG000147, Thecc1EG029324, Thecc1EG027152, Thecc1EG014459, Thecc1EG030761, Thecc1EG027120, Thecc1EG002878, Thecc1EG003999, Thecc1EG022361,
Thecc1EG006549, Thecc1EG010772, Thecc1EG005893, Thecc1EG029209, Thecc1EG016073, Thecc1EG024818, Thecc1EG032999, Thecc1EG031702, Thecc1EG025491, Thecc1EG019219, Thecc1EG034149, Thecc1EG008311, Thecc1EG004956, Thecc1EG037696, Thecc1EG016483, Thecc1EG000556, Thecc1EG036754, Thecc1EG037863, Thecc1EG004827, Thecc1EG011914, Thecc1EG005192, Thecc1EG033973, Thecc1EG005379, Thecc1EG021487, Thecc1EG036134,
Thecc1EG003190, Thecc1EG022924, Thecc1EG015052, Thecc1EG022977, Thecc1EG022966, Thecc1EG041007, Thecc1EG046719, Thecc1EG040951, Thecc1EG036468, Thecc1EG045379, Thecc1EG036344, Thecc1EG000812, Thecc1EG040662, Thecc1EG035623, Thecc1EG012211, Thecc1EG026751, Thecc1EG033690, Thecc1EG017658, Thecc1EG037369, Thecc1EG016525, Thecc1EG046137, Thecc1EG015994, Thecc1EG034005, Thecc1EG010973, Thecc1EG000966,
Thecc1EG017339, Thecc1EG004492, Thecc1EG045324, Thecc1EG004731, Thecc1EG016604, Thecc1EG008343, Thecc1EG033029, Thecc1EG020064, Thecc1EG033896, Thecc1EG033373, Thecc1EG006878, Thecc1EG020024, Thecc1EG005111, Thecc1EG041223, Thecc1EG000826, Thecc1EG004488, Thecc1EG042251, Thecc1EG021234, Thecc1EG021341, Thecc1EG026595, Thecc1EG004856, Thecc1EG042045, Thecc1EG015054, Thecc1EG015135, Thecc1EG002711,
Thecc1EG019421, Thecc1EG005715, Thecc1EG042071, Thecc1EG026035, Thecc1EG021228, Thecc1EG037024, Thecc1EG011741, Thecc1EG010501, Thecc1EG014685, Thecc1EG014799, Thecc1EG029532, Thecc1EG000610, Thecc1EG037911, Thecc1EG022044, Thecc1EG019322, Thecc1EG004522, Thecc1EG029323, Thecc1EG004309, Thecc1EG034905, Thecc1EG026483, Thecc1EG021827, Thecc1EG017497, Thecc1EG006537, Thecc1EG012162, Thecc1EG038931,
Thecc1EG027814, Thecc1EG034172, Thecc1EG043427, Thecc1EG000358, Thecc1EG027550, Thecc1EG017372, Thecc1EG029489, Thecc1EG000697, Thecc1EG021537, Thecc1EG027560, Thecc1EG029515, Thecc1EG022076, Thecc1EG032564, Thecc1EG020362, Thecc1EG004283, Thecc1EG007732, Thecc1EG036365, Thecc1EG034859, Thecc1EG020141, Thecc1EG041739, Thecc1EG014962, Thecc1EG035747, Thecc1EG005994, Thecc1EG015479, Thecc1EG015956,
Thecc1EG005460, Thecc1EG021583, Thecc1EG021022, Thecc1EG011966, Thecc1EG012161, Thecc1EG047055, Thecc1EG027251, Thecc1EG027978, Thecc1EG000308, Thecc1EG037495, Thecc1EG007639, Thecc1EG029343, Thecc1EG031310, Thecc1EG011481, Thecc1EG019109, Thecc1EG001243, Thecc1EG034028, Thecc1EG007842, Thecc1EG007752, Thecc1EG012621, Thecc1EG037018, Thecc1EG006601, Thecc1EG030867, Thecc1EG014959, Thecc1EG024025,
Thecc1EG043268, Thecc1EG011159, Thecc1EG041123, Thecc1EG006312, Thecc1EG021815, Thecc1EG032899, Thecc1EG011660, Thecc1EG005445, Thecc1EG021936, Thecc1EG014567, Thecc1EG041995, Thecc1EG009681, Thecc1EG036886, Thecc1EG037565, Thecc1EG029415, Thecc1EG025886, Thecc1EG004486, Thecc1EG007746, Thecc1EG025478, Thecc1EG030629, Thecc1EG007921, Thecc1EG036969, Thecc1EG032149, Thecc1EG031716, Thecc1EG022094,
Thecc1EG001534, Thecc1EG025391, Thecc1EG000207, Thecc1EG046431, Thecc1EG006897, Thecc1EG030371, Thecc1EG031512, Thecc1EG014213, Thecc1EG046425, Thecc1EG044928, Thecc1EG007413, Thecc1EG029084, Thecc1EG030214, Thecc1EG001445, Thecc1EG021492, Thecc1EG041894, Thecc1EG029874, Thecc1EG042114, Thecc1EG005716, Thecc1EG006136, Thecc1EG015860, Thecc1EG038448, Thecc1EG016326, Thecc1EG016233, Thecc1EG034457,
Thecc1EG010479, Thecc1EG003972, Thecc1EG043426, Thecc1EG041786, Thecc1EG004991, Thecc1EG029820, Thecc1EG040726, Thecc1EG008773, Thecc1EG006901, Thecc1EG041048, Thecc1EG032573, Thecc1EG044345, Thecc1EG014800, Thecc1EG016085, Thecc1EG022242, Thecc1EG041400, Thecc1EG029103
